Organism: Chlorocebus sabaeus
Source: Rat Genome Database Pathway Ontology annotations
Evidence codes: ISO sequence orthology

Genes annotated directly (33):
- EIF2B5: ISO PMID:22815232
- EIF1AX: ISO PMID:24499181
- EIF4A2: ISO PMID:21427765
- EIF2S1: ISO PMID:22815232
- PABPC1 (poly(A) binding protein cytoplasmic 1): ISO PMID:22815232
- EIF3D: ISO PMID:24499181
- EIF3A: ISO PMID:24499181
- EIF3L: ISO PMID:24499181
- EIF3B: ISO PMID:24499181
- EIF2S3: ISO PMID:22815232
- EIF3J: ISO PMID:24499181
- EIF3H: ISO PMID:24499181
- EIF1: ISO PMID:24499181
- EIF2S2: ISO PMID:22815232
- EIF5: ISO PMID:8464924
- EIF3K: ISO PMID:24499181
- EIF3G: ISO PMID:24499181
- EIF2B4: ISO PMID:22815232
- DHX29 (DExH-box helicase 29): ISO PMID:21427765
- EIF2B1: ISO PMID:22815232
- EIF3M: ISO PMID:24499181
- EIF3I: ISO PMID:24499181
- EIF4B: ISO PMID:21427765
- EIF4E: ISO PMID:24499181
- EIF2B3: ISO PMID:22815232
- EIF5B: ISO PMID:24499181
- EIF3F: ISO PMID:24499181
- EIF4G1: ISO PMID:22815232
- EIF4H: ISO PMID:21427765
- EIF4G2: ISO PMID:22815232
- EIF4A1: ISO PMID:21427765
- EIF3E: ISO PMID:24499181
- EIF2B2: ISO PMID:22815232

Pathway: translation initiation pathway
Translation initiation is the first, the rate-limiting and the most regulated step of translation. It involves the formation of a scanning- competent small ribosomal subunit. Upon finding the initiation codon, scanning is stopped, the large 60S subunit joins, and an elongation-competent 80S ribosome is formed.
Identifier: PW:0000580
Parent terms: part of translation pathway
